Actinotignum urinale WGS1924

Carbohydrate-active enzymes of this genome, by CAZy family (locus or protein name [GenBank protein]).
Taxonomy ID: 190146
Lineage: cellular organisms; Bacteria; Bacillati; Actinomycetota; Actinomycetes; Actinomycetales; Actinomycetaceae; Actinotignum
Glycoside Hydrolases (GH) in 15 proteins; GlycosylTransferases (GT) in 18 proteins; Carbohydrate Esterases (CE) in 3 proteins; Carbohydrate-Binding Modules (CBM) in 3 proteins

GH2 (2): ACF3NO_02555 [XID36093.1]; ACF3NO_01495 (UidA) [XID35909.1]
GH3 (2): ACF3NO_04980 [XID35153.1]; ACF3NO_01500 [XID35910.1]
GH13 (3): ACF3NO_05035 [XID35159.1]; ACF3NO_01070 [XID35832.1]; ACF3NO_00385 [XID35708.1]
GH23 (2): ACF3NO_00260 [XID35685.1]; ACF3NO_06525 [XID35420.1]
GH25 (1): ACF3NO_03510 [XID36272.1]
GH32 (1): ACF3NO_03200 [XID36213.1]
GH77 (1): ACF3NO_07600 (MalQ) [XID35610.1]
GT2 (7): ACF3NO_03520 [XID36274.1]; ACF3NO_03305 [XID36232.1]; ACF3NO_06835 [XID35476.1]; ACF3NO_05785 [XID35290.1]; ACF3NO_01200 [XID36351.1]; ACF3NO_03495 [XID36269.1]; ACF3NO_03545 (fragment) [XID36278.1]
GT4 (4): ACF3NO_04690 [XID35099.1]; ACF3NO_02945 [XID36164.1]; ACF3NO_06100 (GlgA) [XID35347.1]; ACF3NO_06350 [XID35392.1]
GT28 (1): ACF3NO_06970 (MurG) [XID35499.1]
GT35 (1): ACF3NO_02290 [XID36049.1]
GT39 (1): ACF3NO_03085 [XID36191.1]
GT51 (2): ACF3NO_00875 [XID35797.1]; ACF3NO_01770 [XID35956.1]
GT119 (2): ACF3NO_01565 [XID35921.1]; ACF3NO_06975 [XID35500.1]
CE4 (1): ACF3NO_04000 [XID34979.1]
CE9 (2): ACF3NO_01415 [XID35893.1]; ACF3NO_00425 [XID35716.1]
CBM48+GH13 (3): ACF3NO_00375 (GlgX) [XID35706.1]; ACF3NO_00395 (GlgB) [XID35710.1]; ACF3NO_06415 (GlgX) [XID35399.1]